Protein lipoylation via endogenous pathway in Paracoccus thiocyanatus

Class: Protein modification. Proteins placed by automatic annotation (unreviewed entries).

Sub-pathway: protein N(6)-(lipoyl)lysine from octanoyl-[acyl-carrier-protein]
Step 1 of 2: lipoyl(octanoyl) transferase (EC 2.3.1.181). Genes: lipB (DIE28_01975, A0A3D8PHB7)
  octanoyl-[ACP] + L-lysyl-[protein] = N(6)-octanoyl-L-lysyl-[protein] + holo-[ACP] + H(+) [RHEA:17665]
Step 2 of 2: lipoyl synthase (EC 2.8.1.8). Genes: lipA (DIE28_17310, A0A1N6Y5Z7)
  [[Fe-S] cluster scaffold protein carrying a second [4Fe-4S](2+) cluster] + N(6)-octanoyl-L-lysyl-[protein] + 2 oxidized [2Fe-2S]-[ferredoxin] + 2 S-adenosyl-L-methionine + 4 H(+) = [[Fe-S] cluster scaffold protein] + N(6)-[(R)-dihydrolipoyl]-L-lysyl-[protein] + 4 Fe(3+) + 2 hydrogen sulfide + 2 5'-deoxyadenosine + 2 L-methionine + 2 reduced [2Fe-2S]-[ferredoxin] [RHEA:16585]
